A KEGG organism pathway
Organism: Halorubrum salinarum (Prokaryotes > Archaea > Methanobacteriota > Halorubrum)
Derived from the reference map by orthology, which does not show that the pathway is active here.

[Reactions]
- UDP-glucose <=> UDP-glucuronate. UDP-glucose + H2O + 2 NAD+ <=> UDP-glucuronate + 2 NADH + 2 H+ (R00286, EC 1.1.1.22). Catalysed by UDPglucose 6-dehydrogenase: HPS36_00210.
- D-Xylose => D-Xylonolactone. D-Xylose + NAD+ <=> D-Xylonolactone + NADH + H+ (R01429, EC 1.1.1.121, 1.1.1.175). Catalysed by D-xylose 1-dehydrogenase (NADP+, D-xylono-1,5-lactone-forming): HPS36_07565.
- D-Xylose => D-Xylonolactone. D-Xylose + NADP+ <=> D-Xylonolactone + NADPH + H+ (R01430, EC 1.1.1.179). Catalysed by D-xylose 1-dehydrogenase (NADP+, D-xylono-1,5-lactone-forming): HPS36_07565.
- D-Xylose => D-Xylono-1,4-lactone. D-Xylose + NADP+ <=> D-Xylono-1,4-lactone + NADPH + H+ (R12643, EC 1.1.1.424). Catalysed by D-xylose 1-dehydrogenase (NADP+, D-xylono-1,4-lactone-forming): HPS36_08250.
- 4-Deoxy-L-threo-hex-4-enopyranuronate <=> 5-Dehydro-4-deoxy-D-glucuronate (R13196, EC 4.2.99.25). Catalysed by unsaturated pyranuronate lyase: HPS36_09200.

The pathway described above: Pentose and glucuronate interconversions - Halorubrum salinarum
KEGG pathway hsai00040
Class: Metabolism > Carbohydrate metabolism
